# Butanoate metabolism - Methylomonas stagni
KEGG pathway msta00650
Organism: Methylomonas stagni (Prokaryotes > Bacteria > other Gammaproteobacteria > Methylomonas)
Derived from the reference map by orthology, which does not show that the pathway is active here.
Only part of this genome's gene assignments is listed here.
Class: Metabolism > Carbohydrate metabolism

## Reactions
- Glutaconyl-1-CoA => Crotonoyl-CoA. Glutaconyl-1-CoA <=> Crotonoyl-CoA + CO2 (R03028, EC 1.3.8.6, 7.2.4.5). Catalysed by carboxybiotin decarboxylase: ACP4CD_04370.
